Gut microbiome atlas model msp_1314: Ether lipid metabolism
Organism: unclassified Clostridiales 1 (metagenomic species pangenome msp_1314)
3 reactions.
The model file names no subsystems; reactions are grouped by the subsystem or pathway that their identifiers have in BiGG, VMH, KEGG or MetaCyc, so a group may be only a fragment of its pathway.

1. Acetyl-CoA:1-alkyl-sn-glycero-3-phosphate 2-O-acetyltransferase, EC 2.3.1.51
   Acyl-CoA + 1-Alkyl-sn-glycero-3-phosphate → CoA + 2-Acyl-1-alkyl-sn-glycero-3-phosphate  (cytosol)

2. Plasmenylethanolamine 2-acylhydrolase, EC 3.1.1.4
   H2O + Plasmenylethanolamine → Carboxylic acid + H+ + 1-Alkenylglycerophosphoethanolamine  (cytosol)

3. Plasmanylcholine 2-acylhydrolase, EC 3.1.1.4
   H2O + 1-Radyl-2-acyl-sn-glycero-3-phosphocholine → Carboxylic acid + H+ + 1-Alkyl-sn-glycero-3-phosphocholine  (cytosol)